Organism: Drosophila mojavensis. Proteins placed by automatic annotation (unreviewed entries).

Member: ribonucleoside-diphosphate reductase (EC 1.17.4.1). Genes: Dmoj\GI18284 (Dmoj_GI18284, B4KJJ8)
  a 2'-deoxyribonucleoside 5'-diphosphate + [thioredoxin]-disulfide + H2O = a ribonucleoside 5'-diphosphate + [thioredoxin]-dithiol [RHEA:23252]

Pathway: DNA replication (genetic information processing) in Drosophila mojavensis.
